# Photosynthesis > photophosphorylation > cyclic electron flow > PGR5-PGRL1 complex > component PGR5

Organism: Amborella trichopoda
Source: MapMan bin assignment (PLAZA 5.0)

Genes assigned to this bin (1):
- ATR1127G070

Identifier: 1.1.6.1.1
Parent bin: Photosynthesis > photophosphorylation > cyclic electron flow > PGR5-PGRL1 complex
